Insect hormone biosynthesis in Drosophila mojavensis
Subsystem of Path2Models BMID000000141575, a genome-scale metabolic model of Drosophila mojavensis. It holds 16 reactions and 13 genes.
The model assigns no subsystems; reactions are grouped by the KEGG pathway of their KEGG reaction, so a group may be only a fragment of its pathway. Arrows are two-way because the pipeline did not curate directions.

reaction | equation | compartment | EC | gene rule | PMID
R08151 | S-adenosyl-L-homocysteine + juvenile hormone III <=> S-adenosyl-L-methionine + juvenile hormone III acid | intracellular | 2.1.1.- | jhamt [Dmoj_GI17257] | -
R08152 | H2O + juvenile hormone III acid <=> (10S)-Juvenile hormone III acid diol | intracellular | - | Jheh2 [Dmoj_GI20152] or Dmoj_GI20153 or Jheh1 [Dmoj_GI20154] | -
R08150 | H2O + (10S)-Juvenile hormone III diol <=> H(+) + methanol + (10S)-Juvenile hormone III acid diol | intracellular | 3.1.1.59 | Dmoj_GI19155 | -
juvenile hormone III acylhydrolase | H2O + juvenile hormone III <=> H(+) + methanol + juvenile hormone III acid | intracellular | 3.1.1.59 | Dmoj_GI19155 | -
R08153 | H2O + juvenile hormone III <=> (10S)-Juvenile hormone III diol | intracellular | - | Jheh2 [Dmoj_GI20152] or Dmoj_GI20153 or Jheh1 [Dmoj_GI20154] | -
R08133 | 2,22,25-trideoxyecdysone <=> 3beta,5beta-Ketotriol | intracellular | - | phtm [Dmoj_GI11185] | -
R08134 | 2-deoxyecdysone <=> 3beta,5beta-Ketotriol | intracellular | - | dib [Dmoj_GI13888] | -
R08139 | 3-dehydroecdysone <=> 3-Dehydro-2-deoxyecdysone | intracellular | - | sad [Dmoj_GI10088] | -
R08138 | 3-Dehydro-2-deoxyecdysone <=> 2,22-Dideoxy-3-dehydroecdysone | intracellular | - | dib [Dmoj_GI13888] | -
R08136 | 2,22-Dideoxy-3-dehydroecdysone <=> 14alpha-Hydroxy-5beta-cholest-7-ene-3,6-dione | intracellular | - | phtm [Dmoj_GI11185] | -
R08132 | cholesta-5,7-dien-3beta-ol <=> 14alpha-Hydroxy-5beta-cholest-7-ene-3,6-dione | intracellular | - | LOC6574861 [Dmoj_GI10480] or LOC6572304 [Dmoj_GI23968] | -
ecdysone:oxygen 3-oxidoreductase | hydrogen peroxide + 3-dehydroecdysone <=> ecdysone + dioxygen | intracellular | 1.1.3.16 | LOC6583818 [Dmoj_GI15204] | -
R08135 | ecdysone <=> 2-deoxyecdysone | intracellular | - | sad [Dmoj_GI10088] | -
Ecdysone, hydrogen-donor:oxygen oxidoreductase (20-hydroxylating) | H2O + 20-hydroxyecdysone + an oxidized electron acceptor <=> ecdysone + AH2 + dioxygen | intracellular | 1.14.99.22 | shd [Dmoj_GI11492] | -
R08143 | 20-hydroxyecdysone <=> 20,26-dihydroxyecdysone | intracellular | 1.14.-.- | Cyp18a1 [Dmoj_GI10931] | -
R08147 | (2-trans-6-trans)-farnesoate <=> (2E,6E)-farnesyl methyl ester | intracellular | - | jhamt [Dmoj_GI17257] | -